Organism: Paracoccus denitrificans PD1222. Proteins placed by automatic annotation (unreviewed entries).

Other members. Genes: Pden_1314 (A1B1M5), Pden_4350 (A1BA70)

Pathway: osmoregulated periplasmic glucan (OPG) biosynthesis (glycan metabolism) in Paracoccus denitrificans PD1222.
